EIF5A hypusination in Halostagnicola kamekurae

Class: Protein modification. Proteins placed by automatic annotation (unreviewed entries).

Member: deoxyhypusine synthase (EC 2.5.1.46). Genes: dys (SAMN04488556_4014, A0A1I6UQD9)
  [eIF5A protein]-L-lysine + spermidine = [eIF5A protein]-deoxyhypusine + propane-1,3-diamine [RHEA:33299]
